Spliceosome - Pseudoliparis swirei (Mariana hadal snailfish)
KEGG pathway pswi03040
Organism: Pseudoliparis swirei (Mariana hadal snailfish) (Eukaryotes > Animals > Fishes > other Teleostei)
Genes are placed on KEGG's reference pathway by orthology. The organism may not use every step.
Class: Genetic Information Processing > Transcription

Genes:
- 130188662: heat shock 70 kDa protein 1-like [K03283]
- hspa8 (130192048): heat shock cognate 71 kDa protein [K03283]
- 130192351: heat shock 70 kDa protein 1 [K03283]
- 130210285: heat shock cognate 70 kDa protein-like [K03283]
- hsc70 (130213322): heat shock cognate 71 kDa protein [K03283]
- snw1 (130203067): SNW domain-containing protein 1 [K06063]
- ppie (130201769): peptidyl-prolyl cis-trans isomerase E [K09564; EC 5.2.1.8]
- ppih (130200080): peptidyl-prolyl cis-trans isomerase H [K09567; EC 5.2.1.8]
- prpf19 (130209399): pre-mRNA-processing factor 19 isoform X1 [K10599; EC 2.3.2.27]
- snrpb (130209065): small nuclear ribonucleoprotein B and B' [K11086]
- snrpd1 (130193587): small nuclear ribonucleoprotein D1 [K11087]
- snrpd3l (130205559): small nuclear ribonucleoprotein D3 [K11088]
- snrpa (130210663): U1 small nuclear ribonucleoprotein A [K11091]
- snrpa1 (130192228): U2 small nuclear ribonucleoprotein A' [K11092]
- snrnp70 (130188959): U1 small nuclear ribonucleoprotein 70kDa [K11093]
- snrpb2 (130190083): U2 small nuclear ribonucleoprotein B'' [K11094]
- snrpc (130207828): U1 small nuclear ribonucleoprotein C [K11095]
- snrpd2 (130210578): small nuclear ribonucleoprotein D2 [K11096]
- snrpe (130208402): small nuclear ribonucleoprotein E [K11097]
- snrpf (130200569): small nuclear ribonucleoprotein F [K11098]
- snrpg (130199065): small nuclear ribonucleoprotein G [K11099]
- sart1 (130190057): U4/U6.U5 tri-snRNP-associated protein 1 [K11984]
- lsm2 (130193601): U6 snRNA-associated Sm-like protein LSm2 [K12621]
- lsm3 (130207748): U6 snRNA-associated Sm-like protein LSm3 [K12622]
- lsm4 (130193866): U6 snRNA-associated Sm-like protein LSm4 [K12623]
- lsm5 (130205968): U6 snRNA-associated Sm-like protein LSm5 [K12624]
- lsm6 (130189523): U6 snRNA-associated Sm-like protein LSm6 [K12625]
- lsm7 (130191544): U6 snRNA-associated Sm-like protein LSm7 [K12626]
- lsm8 (130200389): U6 snRNA-associated Sm-like protein LSm8 [K12627]
- prpf4 (130204964): U4/U6 small nuclear ribonucleoprotein PRP4 [K12662]
- ppil1 (130208369): peptidyl-prolyl cis-trans isomerase-like 1 [K12733; EC 5.2.1.8]
- hnrnpa1b (130198971): heterogeneous nuclear ribonucleoprotein A1/A3 [K12741]
- hnrnpa3 (130207532): heterogeneous nuclear ribonucleoprotein A1/A3 [K12741]
- ddx46 (130210901): probable ATP-dependent RNA helicase DDX46 isoform X1 [K12811; EC 5.6.2.7]
- dhx16 (130187913): pre-mRNA-splicing factor ATP-dependent RNA helicase DHX16 isoform X1 [K12813; EC 5.6.2.6]
- dhx38 (130192261): pre-mRNA-splicing factor ATP-dependent RNA helicase PRP16 isoform X1 [K12815; EC 5.6.2.6]
- cdc40 (130202593): pre-mRNA-processing factor 17 [K12816]
- prpf18 (130195710): pre-mRNA-splicing factor 18 [K12817]
- 130203348: ATP-dependent RNA helicase DHX8 isoform X1 [K12818; EC 5.6.2.6]
- 130203596: ATP-dependent RNA helicase DHX8-like isoform X1 [K12818; EC 5.6.2.6]
- slu7 (130209492): pre-mRNA-processing factor SLU7 [K12819]
- 130189811: LOW QUALITY PROTEIN: ATP-dependent RNA helicase DHX15-like [K12820; EC 5.6.2.6]
- dhx15 (130211501): pre-mRNA-splicing factor ATP-dependent RNA helicase DHX15 isoform X1 [K12820; EC 5.6.2.6]
- prpf40a (130199469): pre-mRNA-processing factor 40 [K12821]
- rbm25a (130201984): RNA-binding protein 25 [K12822]
- rbm25b (130202702): RNA-binding protein 25 [K12822]
- ddx5 (130189034): probable ATP-dependent RNA helicase DDX5 isoform X1 [K12823; EC 5.6.2.7]
- 130190543: probable ATP-dependent RNA helicase DDX5 [K12823; EC 5.6.2.7]
- 130187958: transcription elongation regulator 1 [K12824]
- sf3a1 (130196595): splicing factor 3A subunit 1 [K12825]
- sf3a2 (130198582): splicing factor 3A subunit 2 [K12826]
- sf3a3 (130197764): splicing factor 3A subunit 3 [K12827]
- sf3b1 (130202801): splicing factor 3B subunit 1 [K12828]
- sf3b2 (130212111): splicing factor 3B subunit 2 [K12829]
- 130195500: splicing factor 3B subunit 3 [K12830]
- sf3b4 (130191635): splicing factor 3B subunit 4 [K12831]
- sf3b5 (130207222): splicing factor 3B subunit 5 [K12832]
- sf3b6 (130202563): pre-mRNA branch site protein p14 [K12833]
- phf5a (130203881): PHD finger-like domain-containing protein 5A [K12834]
- ddx42 (130188189): ATP-dependent RNA helicase DDX42 [K12835; EC 5.6.2.7]
- 130204671: splicing factor U2AF 35 kDa subunit [K12836]
- u2af1 (130208571): splicing factor U2AF 35 kDa subunit [K12836]
- u2af2a (130212806): splicing factor U2AF 65 kDa subunit [K12837]
- puf60b (130205904): poly(U)-binding-splicing factor PUF60 [K12838]
- smndc1 (130206791): survival of motor neuron-related-splicing factor 30 [K12839]
- rbm17 (130200286): splicing factor 45 [K12840]
- cherp (130193864): calcium homeostasis endoplasmic reticulum protein [K12841]
- u2surp (130206721): U2-associated protein SR140 [K12842]
- zgc:163098 (130212763): U2-associated protein SR140 [K12842]
- prpf3 (130212776): U4/U6 small nuclear ribonucleoprotein PRP3 [K12843]
- prpf31 (130191604): U4/U6 small nuclear ribonucleoprotein PRP31 [K12844]
- 130203602: LOW QUALITY PROTEIN: NHP2-like protein 1 [K12845]
- snu13b (130203634): SNU13 homolog, small nuclear ribonucleoprotein b (U4/U6.U5) [K12845]
- usp39 (130196432): U4/U6.U5 tri-snRNP-associated protein 2 [K12847]
- zmat2 (130189876): U4/U6.U5 tri-snRNP component SNU23 [K12848]
- 130194148: pre-mRNA-splicing factor 38A [K12849]
- prpf38b (130197922): pre-mRNA-splicing factor 38B [K12850]
- eftud2 (130189088): 116 kDa U5 small nuclear ribonucleoprotein component [K12852]
- snrnp200 (130196243): U5 small nuclear ribonucleoprotein 200 kDa helicase [K12854; EC 5.6.2.6]
- prpf6 (130199223): pre-mRNA-processing factor 6 [K12855]
- prpf8 (130210351): pre-mRNA-processing factor 8 [K12856]
- snrnp40 (130192802): Prp8 binding protein [K12857]
- ddx23 (130200155): LOW QUALITY PROTEIN: probable ATP-dependent RNA helicase DDX23 [K12858; EC 5.6.2.7]
- txnl4a (130192920): U5 snRNP protein, DIM1 family [K12859]
- cdc5l (130207258): pre-mRNA-splicing factor CDC5/CEF1 [K12860]
- bcas2 (130199535): pre-mRNA-splicing factor SPF27 [K12861]
- plrg1 (130190243): pleiotropic regulator 1 [K12862]
- cwc15 (130189667): protein CWC15 [K12863]
- ctnnbl1 (130200003): beta-catenin-like protein 1 [K12864]
- pqbp1 (130199699): polyglutamine-binding protein 1 [K12865]
- wbp11 (130188895): WW domain-binding protein 11 [K12866]
- xab2 (130188826): pre-mRNA-splicing factor SYF1 [K12867]
- syf2 (130201371): pre-mRNA-splicing factor SYF2 [K12868]
- crnkl1 (130202157): crooked neck [K12869]
- isy1 (130208443): pre-mRNA-splicing factor ISY1 [K12870]
- ccdc12 (130212832): coiled-coil domain-containing protein 12 [K12871]
- rbm22 (130210000): pre-mRNA-splicing factor RBM22/SLT11 [K12872]
- bud31 (130188811): bud site selection protein 31 [K12873]
- aqr (130201293): intron-binding protein aquarius [K12874]
- acin1a (130197895): apoptotic chromatin condensation inducer in the nucleus [K12875]
- acin1b (130211455): apoptotic chromatin condensation inducer in the nucleus [K12875]
- rbm8a (130212775): RNA-binding protein 8A [K12876]
- 130193589: protein mago nashi homolog [K12877]
- thoc1 (130191594): THO complex subunit 1 [K12878]
- thoc2 (130191884): THO complex subunit 2 [K12879]
- thoc3 (130206603): THO complex subunit 3 [K12880]
- alyref (130188677): THO complex subunit 4 [K12881]
- 130190354: THO complex subunit 4 [K12881]
- ncbp1 (130209568): nuclear cap-binding protein subunit 1 [K12882]
- ncbp2 (130191563): nuclear cap-binding protein subunit 2 [K12883]
- 130190974: heterogeneous nuclear ribonucleoprotein C1/C2 [K12884]
- rbmx (130209278): heterogeneous nuclear ribonucleoprotein G [K12885]
- hnrnpk (130196549): heterogeneous nuclear ribonucleoprotein K [K12886]
- hnrpkl (130205342): heterogeneous nuclear ribonucleoprotein K [K12886]
- hnrnpub (130202586): heterogeneous nuclear ribonucleoprotein U [K12888]
- srsf1b (130191865): serine/arginine-rich splicing factor 1 [K12890]
- srsf2b (130188760): serine/arginine-rich splicing factor 2/8 [K12891]
- srsf3a (130208081): serine/arginine-rich splicing factor 3 [K12892]
- srsf3b (130208889): serine/arginine-rich splicing factor 3 [K12892]
- srsf4 (130196050): serine/arginine-rich splicing factor 4/5/6 [K12893]
- 130199940: serine/arginine-rich splicing factor 4/5/6 [K12893]
- srsf5a (130201239): serine/arginine-rich splicing factor 4/5/6 [K12893]
- srsf5b (130202786): serine/arginine-rich splicing factor 4/5/6 [K12893]
- srsf7a (130210890): serine/arginine-rich splicing factor 7 [K12896]
- tra2a (130196325): transformer-2 protein [K12897]
- 130201906: transformer-2 protein [K12897]
- tra2b (130203504): transformer-2 protein [K12897]
- 130210011: serine/arginine-rich splicing factor 10 [K12900]
- srsf10a (130212562): serine/arginine-rich splicing factor 10 [K12900]
- sf1 (130211578): splicing factor 1 [K13095]
- taf15 (130211376): RNA-binding protein FUS [K13098]
- gpkow (130199698): G patch domain and KOW motifs-containing protein [K13101]
- bud13 (130209825): pre-mRNA-splicing factor CWC26 [K13106]
- rbmx2 (130191229): RNA-binding motif protein, X-linked 2 [K13107]
- snip1 (130213409): smad nuclear-interacting protein 1 [K13108]
- thoc5 (130197184): THO complex subunit 5 [K13174]
- thoc6 (130188152): THO complex subunit 6 [K13175]
- thoc7 (130208276): THO complex subunit 7 [K13176]
- 130199015: U2 spliceosomal RNA [K14277]
- 130211410: U2 spliceosomal RNA [K14277]
- 130211411: U2 spliceosomal RNA [K14277]
- 130211412: U2 spliceosomal RNA [K14277]
- 130189397: U5 spliceosomal RNA [K14279]
- 130191349: U5 spliceosomal RNA [K14279]
- 130199072: U5 spliceosomal RNA [K14279]
- 130199092: U5 spliceosomal RNA [K14279]
- 130204190: U5 spliceosomal RNA [K14279]
- 130204193: U5 spliceosomal RNA [K14279]
- 130211432: U5 spliceosomal RNA [K14279]
- casc3 (130188438): protein CASC3 [K14323]
- srsf9 (130205141): serine/arginine-rich splicing factor 9 [K21123]
- cwc25 (130189877): pre-mRNA-splicing factor CWC25 [K28450]
- yju2 (130201191): splicing factor YJU2 [K28527]
